Sulfur metabolism in Cyprinodon variegatus

Class: Energy metabolism. Proteins placed by automatic annotation (unreviewed entries).

Member: sulfite oxidase (EC 1.8.3.1). Genes: ENSCVAG00000001781.1 (A0A3Q2DM92)
  sulfite + O2 + H2O = sulfate + H2O2 [RHEA:24600]
